A KEGG organism pathway
Organism: Felis catus (domestic cat) (Eukaryotes > Animals > Mammals > Carnivora)
Derived from the reference map by orthology, which does not show that the pathway is active here.

[Interactions and regulation (reference wiring, genes placed by orthology)]
  Key: -> activation, -| inhibition, => induced expression, =| repressed expression, --- binding, -+- dissociation, ..> indirect effect, -/- lost interaction, ... state change.
  CGA/LHB -> LHCGR
  LHCGR -> 101098453 [GNAS]/102900772 [GNAS]
  101098453 [GNAS]/102900772 [GNAS] -> ADCY1 group (ADCY1, ADCY2, ADCY3, ADCY4, ADCY5, ADCY6, ADCY7, ADCY8, ADCY9); PLA2G4E group (PLA2G4E, PLA2G4A, PLA2G4F, PLA2G4D, 101083342 [PLA2G4])
  ADCY1 group -> 3',5'-Cyclic AMP
  3',5'-Cyclic AMP -> PRKACA/PRKACB; PLA2G4E group; ACOT4/101092771 [ACOT1_2_4]/101092274 [ACOT1_2_4]
  PRKACA/PRKACB => STAR; CYP17A1; HSD3B2 (indirect effect)
  INS -> INSR
  IGF1 -> IGF1R
  CGA/FSHB -> FSHR
  FSHR -> 101098453 [GNAS]/102900772 [GNAS]
  PRKACA/PRKACB => CYP19A1; HSD17B2/AKR1C3; HSD17B1/HSD17B7 (indirect effect)

[Genes]
  CGA (751819): glycoprotein hormones alpha chain precursor [K08522]
  LHB (493833): lutropin subunit beta precursor [K08521]
  LHCGR (101088154): lutropin-choriogonadotropic hormone receptor isoform X1 [K04248]
  101098453: LOW QUALITY PROTEIN: guanine nucleotide-binding protein G(s) subunit alpha isoforms XLas [K04632]
  102900772: neuroendocrine secretory protein 55 [K04632]
  ADCY1 (101101375): adenylate cyclase type 1 [K08041; EC 4.6.1.1]
  ADCY2 (101094327): adenylate cyclase type 2 isoform X1 [K08042; EC 4.6.1.1]
  ADCY3 (101088157): adenylate cyclase type 3 isoform X1 [K08043; EC 4.6.1.1]
  ADCY4 (101097735): adenylate cyclase type 4 [K08044; EC 4.6.1.1]
  ADCY5 (101100749): adenylate cyclase type 5 isoform X2 [K08045; EC 4.6.1.1]
  ADCY6 (101091211): adenylate cyclase type 6 isoform X2 [K08046; EC 4.6.1.1]
  ADCY7 (101094148): adenylate cyclase type 7 isoform X1 [K08047; EC 4.6.1.1]
  ADCY8 (101087555): adenylate cyclase type 8 isoform X1 [K08048; EC 4.6.1.1]
  ADCY9 (101095942): adenylate cyclase type 9 [K08049; EC 4.6.1.1]
  PRKACA (101090494): cAMP-dependent protein kinase catalytic subunit alpha isoform X3 [K04345; EC 2.7.11.11]
  PRKACB (101095353): cAMP-dependent protein kinase catalytic subunit beta isoform X1 [K04345; EC 2.7.11.11]
  PLA2G4E (101082828): cytosolic phospholipase A2 epsilon isoform X1 [K16342; EC 3.1.1.4]
  PLA2G4A (101082033): cytosolic phospholipase A2 isoform X1 [K16342; EC 3.1.1.4]
  101083342: cytosolic phospholipase A2 beta isoform X1 [K16342; EC 3.1.1.4]
  PLA2G4F (101082574): cytosolic phospholipase A2 zeta isoform X1 [K16342; EC 3.1.1.4]
  PLA2G4D (101082829): cytosolic phospholipase A2 delta [K16342; EC 3.1.1.4]
  ACOT4 (101092524): acyl-coenzyme A thioesterase 4 [K01068; EC 3.1.2.2]
  101092771: acyl-coenzyme A thioesterase 1-like isoform X1 [K01068; EC 3.1.2.2]
  101092274: acyl-coenzyme A thioesterase 1 [K01068; EC 3.1.2.2]
  ALOX5 (101097422): arachidonate 5-lipoxygenase isoform X1 [K00461; EC 1.13.11.34]
  CYP2J2 (101097746): cytochrome P450 2J2 [K07418; EC 1.14.14.1, 1.14.14.73, 1.14.14.74, 1.14.14.75]
  PTGS2 (100126581): prostaglandin G/H synthase 2 precursor [K11987; EC 1.14.99.1]
  INS (493804): insulin precursor [K04526]
  INSR (100127108): insulin receptor isoform X1 [K04527; EC 2.7.10.1]
  IGF1 (101101237): insulin-like growth factor I isoform X3 [K05459]
  IGF1R (100500937): insulin-like growth factor 1 receptor isoform X1 [K05087; EC 2.7.10.1]
  LDLR (101080362): low-density lipoprotein receptor isoform X2 [K12473]
  SCARB1 (101083715): scavenger receptor class B member 1 isoform X2 [K13885]
  STAR (100616071): steroidogenic acute regulatory protein, mitochondrial [K16931]
  CYP11A1 (101085980): cholesterol side-chain cleavage enzyme [K00498; EC 1.14.15.6]
  CYP17A1 (493967): steroid 17-alpha-hydroxylase/17,20 lyase precursor [K00512; EC 1.14.14.19, 1.14.14.32]
  HSD17B1 (101091417): estradiol 17-beta-dehydrogenase 1 [K00044; EC 1.1.1.62]
  HSD17B2 (101085592): estradiol 17-beta-dehydrogenase 2 [K13368; EC 1.1.1.62, 1.1.1.239]
  AKR1C3 (100510801): prostaglandin F synthase 1 isoform X1 [K04119; EC 1.1.1.51, 1.1.1.188, 1.1.1.213, 1.1.1.357]
  HSD17B7 (101083482): LOW QUALITY PROTEIN: 3-keto-steroid reductase [K13373; EC 1.1.1.62, 1.1.1.270]
  HSD3B2 (100616070): 3 beta-hydroxysteroid dehydrogenase/Delta 5-->4-isomerase type 2 [K00070; EC 1.1.1.145, 5.3.3.1]
  FSHB (101084989): follitropin subunit beta [K05250]
  FSHR (554348): follicle-stimulating hormone receptor precursor [K04247]
  CYP19A1 (101094932): aromatase [K07434; EC 1.14.14.14]
  CYP1B1 (101099873): cytochrome P450 1B1 [K07410; EC 1.14.14.1]
  CYP1A1 (554347): cytochrome P450 1A1 [K07408; EC 1.14.14.1]
  BMP15 (100306941): bone morphogenetic protein 15 precursor [K05498]
  BMP6 (101098870): bone morphogenetic protein 6 [K16620]

[Compounds on the reference map, across all species]
Cholesterol; Arachidonate; Androstenedione; Progesterone; Estrone; Testosterone; 3',5'-Cyclic AMP; Prostaglandin F2alpha; Estradiol-17beta; 17alpha-Hydroxyprogesterone; Dehydroepiandrosterone; Pregnenolone; Arachidonyl-CoA; Cholesterol ester; Androstenediol; 17alpha-Hydroxypregnenolone; 2-Hydroxyestradiol; 5(S)-HPETE; 15(S)-HPETE; 4-Hydroxy-17beta-estradiol; 5,6-EET; 8,9-EET; 11,12-EET; 12(S)-HETE

The pathway described above: Ovarian steroidogenesis - Felis catus (domestic cat)
KEGG pathway fca04913
Class: Organismal Systems > Endocrine system

The ovarian steroids, 17-beta estradiol (E2) and progesterone (P4), are critical for normal uterine function, establishment and maintenance of pregnancy, and mammary gland development. Furthermore, the local effects that are essential for normal ovarian physiology are dependent on the endocrine, paracrine, and autocrine actions of E2, P4, and androgens. In most mammals (including humans and mice), ovarian steroidogenesis occurs according to the two-cell/two-gonadotropin theory. This theory describes how granulosa and theca cells work together to make the ovarian steroids. Theca cells respond to LH signaling by increasing the expression of enzymes necessary for the conversion of cholesterol to androgens, such as androstenedione (A) and testosterone (T). Granulosa cells respond to FSH signaling by increasing the expression of enzymes necessary for the conversion of theca-derived androgens into estrogens (E2 and estrone).

[Related pathways]
  Steroid hormone biosynthesis; TGF-beta signaling pathway; Insulin signaling pathway; GnRH signaling pathway

[References]
  Havelock JC et al. Ovarian granulosa cell lines. Mol Cell Endocrinol 228:67-78 (2004) doi:10.1016/j.mce.2004.04.018
  Stocco DM et al. Multiple signaling pathways regulating steroidogenesis and steroidogenic acute regulatory protein expression: more complicated than we thought. Mol Endocrinol 19:2647-59 (2005) doi:10.1210/me.2004-0532
  Wen X et al. Estradiol, progesterone, testosterone profiles in human follicular fluid and cultured granulosa cells from luteinized pre-ovulatory follicles. Reprod Biol Endocrinol 8:117 (2010) doi:10.1186/1477-7827-8-117
  Erickson GF and Shimasaki S. The physiology of folliculogenesis: the role of novel growth factors. Fertil Steril 76:943-9 (2001) doi:10.1016/S0015-0282(01)02859-X
  Wood JR and Strauss JF 3rd. Multiple signal transduction pathways regulate ovarian steroidogenesis. Rev Endocr Metab Disord 3:33-46 (2002) doi:10.1023/A:1012748718150
  Drummond AE. The role of steroids in follicular growth. Reprod Biol Endocrinol 4:16 (2006) doi:10.1186/1477-7827-4-16
  Craig ZR et al. Endocrine-disrupting chemicals in ovarian function: effects on steroidogenesis, metabolism and nuclear receptor signaling. Reproduction 142:633-46 (2011) doi:10.1530/REP-11-0136
  Young JM and McNeilly AS. Theca: the forgotten cell of the ovarian follicle. Reproduction 140:489-504 (2010) doi:10.1530/REP-10-0094
  Diamanti-Kandarakis E et al. Defects in insulin signaling pathways in ovarian steroidogenesis and other tissues in polycystic ovary syndrome (PCOS). J Steroid Biochem Mol Biol 109:242-6 (2008) doi:10.1016/j.jsbmb.2008.03.014
  Spicer LJ. Receptors for insulin-like growth factor-I and tumor necrosis factor-alpha are hormonally regulated in bovine granulosa and thecal cells. Anim Reprod Sci 67:45-58 (2001) doi:10.1016/S0378-4320(01)00114-2
  Wang X and Stocco DM. Cyclic AMP and arachidonic acid: a tale of two pathways. Mol Cell Endocrinol 158:7-12 (1999) doi:10.1016/S0303-7207(99)00130-6
  Wang X et al. The involvement of epoxygenase metabolites of arachidonic acid in cAMP-stimulated steroidogenesis and steroidogenic acute regulatory protein gene expression. J Endocrinol 190:871-8 (2006) doi:10.1677/joe.1.06933
  Miyoshi T et al. Differential regulation of steroidogenesis by bone morphogenetic proteins in granulosa cells: involvement of extracellularly regulated kinase signaling and oocyte actions in follicle-stimulating hormone-induced estrogen production. Endocrinology 148:337-45 (2007) doi:10.1210/en.2006-0966
  Otsuka F et al. Biological function and cellular mechanism of bone morphogenetic protein-6 in the ovary. J Biol Chem 276:32889-95 (2001) doi:10.1074/jbc.M103212200
  Shimasaki S et al. The bone morphogenetic protein system in mammalian reproduction. Endocr Rev 25:72-101 (2004) doi:10.1210/er.2003-0007
  Lukacik P et al. Structure and function of human 17beta-hydroxysteroid dehydrogenases. Mol Cell Endocrinol 248:61-71 (2006) doi:10.1016/j.mce.2005.12.007
